One subsystem of EMBL GEMs Corynebacterium callunae DSM 20147, a genome-scale metabolic model of Corynebacterium callunae DSM 20147: 66 reactions and 8 genes.
The model file names no subsystems; reactions are grouped by the subsystem or pathway that their identifiers have in BiGG, VMH, KEGG or MetaCyc, so a group may be only a fragment of its pathway.

reaction | equation | compartment | EC | gene rule | PMID
2-acyl-glycerophospho-ethanolamine acyltransferase (n-C12:0) | 2-Acyl-sn-glycero-3-phosphoethanolamine (n-C12:0) + ATP + Dodecanoate (n-C12:0) => AMP + Phosphatidylethanolamine (didodecanoyl, n-C12:0) + Diphosphate | cytosol | - | - | -
2-acyl-glycerophospho-ethanolamine acyltransferase (n-C14:0) | 2-Acyl-sn-glycero-3-phosphoethanolamine (n-C14:0) + ATP + Tetradecanoate (n-C14:0) => AMP + Phosphatidylethanolamine (ditetradecanoyl, n-C14:0) + Diphosphate | cytosol | - | - | -
2-acyl-glycerophospho-ethanolamine acyltransferase (n-C14:1) | 2-Acyl-sn-glycero-3-phosphoethanolamine (n-C14:1) + ATP + Tetradecenoate (n-C14:1) => AMP + Phosphatidylethanolamine (ditetradec-7-enoyl, n-C14:1) + Diphosphate | cytosol | - | - | -
2-acyl-glycerophospho-ethanolamine acyltransferase (n-C16:0) | 2-Acyl-sn-glycero-3-phosphoethanolamine (n-C16:0) + ATP + Hexadecanoate (n-C16:0) => AMP + Phosphatidylethanolamine (dihexadecanoyl, n-C16:0) + Diphosphate | cytosol | 2.3.1.40 | - | -
2-acyl-glycerophospho-ethanolamine acyltransferase (n-C16:1) | 2-Acyl-sn-glycero-3-phosphoethanolamine (n-C16:1) + ATP + Hexadecenoate (n-C16:1) => AMP + Phosphatidylethanolamine (dihexadec-9enoyl, n-C16:1) + Diphosphate | cytosol | - | - | -
2-acyl-glycerophospho-ethanolamine acyltransferase (n-C18:0) | 2-Acyl-sn-glycero-3-phosphoethanolamine (n-C18:0) + ATP + Octadecanoate (n-C18:0) => AMP + Phosphatidylethanolamine (dioctadecanoyl, n-C18:0) + Diphosphate | cytosol | 2.3.1.40 | - | -
2-acyl-glycerophospho-ethanolamine acyltransferase (n-C18:1) | 2-Acyl-sn-glycero-3-phosphoethanolamine (n-C18:1) + ATP + Octadecenoate (n-C18:1) => AMP + Phosphatidylethanolamine (dioctadec-11-enoyl, n-C18:1) + Diphosphate | cytosol | - | - | -
2-acyl-glycerophospho-glycerol acyltransferase (n-C14:0) | 2-Acyl-sn-glycero-3-phosphoglycerol (n-C14:0) + ATP + Tetradecanoate (n-C14:0) => AMP + Phosphatidylglycerol (ditetradecanoyl, n-C14:0) + Diphosphate | cytosol | - | - | -
2-acyl-glycerophospho-glycerol acyltransferase (n-C16:1) | 2-Acyl-sn-glycero-3-phosphoglycerol (n-C16:1) + ATP + Hexadecenoate (n-C16:1) => AMP + Phosphatidylglycerol (dihexadec-9-enoyl, n-C16:1) + Diphosphate | cytosol | - | - | -
2-acyl-glycerophospho-glycerol acyltransferase (n-C18:1) | 2-Acyl-sn-glycero-3-phosphoglycerol (n-C18:1) + ATP + Octadecenoate (n-C18:1) => AMP + Phosphatidylglycerol (dioctadec-11-enoyl, n-C18:1) + Diphosphate | cytosol | - | - | -
Diacylglycerol kinase (n-C12:0) | 1,2-Diacyl-sn-glycerol (didodecanoyl, n-C12:0) + ATP => ADP + H+ + 1,2-didodecanoyl-sn-glycerol 3-phosphate | cytosol | - | WP_015652017.1 | -
CDP-diacylglycerol synthetase (n-C12:0) | CTP + H+ + 1,2-didodecanoyl-sn-glycerol 3-phosphate => CDP-1,2-didodecanoylglycerol + Diphosphate | cytosol | 2.7.7.41 | - | -
Phosphatidylglycerol synthase (n-C12:0) | CDP-1,2-didodecanoylglycerol + Glycerol 3-phosphate => CMP + H+ + Phosphatidylglycerophosphate (didodecanoyl, n-C12:0) | cytosol | 2.7.8.5 | - | -
Phosphatidylglycerol phosphate phosphatase (n-C14:0) | H2O + Phosphatidylglycerophosphate (didodecanoyl, n-C12:0) => Phosphatidylglycerol (didodecanoyl, n-C12:0) + Phosphate | cytosol | 3.1.3.27 | - | -
Diacylglycerol kinase (n-C14:1) | 1,2-Diacyl-sn-glycerol (ditetradec-7-enoyl, n-C14:1) + ATP => ADP + H+ + 1,2-ditetradec-7-enoyl-sn-glycerol 3-phosphate | cytosol | - | WP_015652017.1 | -
CDP-diacylglycerol synthetase (n-C14:1) | CTP + H+ + 1,2-ditetradec-7-enoyl-sn-glycerol 3-phosphate => CDP-1,2-ditetradec-7-enoylglycerol + Diphosphate | cytosol | 2.7.7.41 | - | -
Phosphatidylglycerol synthase (n-C14:1) | CDP-1,2-ditetradec-7-enoylglycerol + Glycerol 3-phosphate => CMP + H+ + Phosphatidylglycerophosphate (ditetradec-7-enoyl, n-C14:1) | cytosol | - | - | -
Phosphatidylglycerol phosphate phosphatase (n-C14:1) | H2O + Phosphatidylglycerophosphate (ditetradec-7-enoyl, n-C14:1) => Phosphatidylglycerol (ditetradec-7-enoyl, n-C14:1) + Phosphate | cytosol | - | - | -
Diacylglycerol kinase (n-C16:0) | 1,2-Diacyl-sn-glycerol (dihexadecanoyl, n-C16:0) + ATP => ADP + H+ + 1,2-dihexadecanoyl-sn-glycerol 3-phosphate | cytosol | 2.7.1.107 | WP_015652017.1 | -
CDP-diacylglycerol synthetase (n-C16:0) | CTP + H+ + 1,2-dihexadecanoyl-sn-glycerol 3-phosphate => CDP-1,2-dihexadecanoylglycerol + Diphosphate | cytosol | 2.7.7.41 | WP_015651578.1 | -
Phosphatidylglycerol synthase (n-C16:0) | CDP-1,2-dihexadecanoylglycerol + Glycerol 3-phosphate => CMP + H+ + Phosphatidylglycerophosphate (dihexadecanoyl, n-C16:0) | cytosol | 2.7.8.5 | WP_015651522.1 | -
Phosphatidylglycerol phosphate phosphatase (n-C16:0) | H2O + Phosphatidylglycerophosphate (dihexadecanoyl, n-C16:0) => Phosphatidylglycerol (dihexadecanoyl, n-C16:0) + Phosphate | cytosol | 3.1.3.27 | - | -
Diacylglycerol kinase (n-C18:0) | 1,2-Diacyl-sn-glycerol (dioctadecanoyl, n-C18:0) + ATP => ADP + H+ + 1,2-dioctadecanoyl-sn-glycerol 3-phosphate | cytosol | - | WP_015652017.1 | -
CDP-diacylglycerol synthetase (n-C18:0) | CTP + H+ + 1,2-dioctadecanoyl-sn-glycerol 3-phosphate => CDP-1,2-dioctadecanoylglycerol + Diphosphate | cytosol | 2.7.7.41 | - | -
Phosphatidylglycerol synthase (n-C18:0) | CDP-1,2-dioctadecanoylglycerol + Glycerol 3-phosphate => CMP + H+ + Phosphatidylglycerophosphate (dioctadecanoyl, n-C18:0) | cytosol | 2.7.8.5 | - | -
Phosphatidylglycerol phosphate phosphatase (n-C18:0) | H2O + Phosphatidylglycerophosphate (dioctadecanoyl, n-C18:0) => Phosphatidylglycerol (dioctadecanoyl, n-C18:0) + Phosphate | cytosol | 3.1.3.27 | - | -
Glycerophosphodiester phosphodiesterase (Glycerophosphoethanolamine) | Sn-Glycero-3-phosphoethanolamine + H2O => Ethanolamine + Glycerol 3-phosphate + H+ | cytosol | 3.1.4.46 | WP_015651159.1 or WP_015652299.1 | -
Glycerol-3-phosphate acyltransferase (C16:0) | Glycerol 3-phosphate + Palmitoyl-ACP (n-C16:0ACP) => 1-hexadecanoyl-sn-glycerol 3-phosphate + Acyl carrier protein | cytosol | 2.3.1.15 | - | -
1-hexadecanoyl-sn-glycerol 3-phosphate O-acyltransferase (n-C16:0) | 1-hexadecanoyl-sn-glycerol 3-phosphate + Palmitoyl-ACP (n-C16:0ACP) => Acyl carrier protein + 1,2-dihexadecanoyl-sn-glycerol 3-phosphate | cytosol | 2.3.1.51 | WP_015651710.1 | -
Glycerol-3-phosphate dehydrogenase (NAD) | Glycerol 3-phosphate + NAD+ <=> Dihydroxyacetone phosphate + H+ + NADH | cytosol | 1.1.1.94 | WP_015651096.1 | -
Glycerophosphodiester phosphodiesterase (Glycerophosphoglycerol) | Glycerophosphoglycerol + H2O => Glycerol + Glycerol 3-phosphate + H+ | cytosol | 3.1.4.46 | WP_015651159.1 | -
Phosphatidylglycerol phosphate phosphatase (periplasm, n-C16:0) | H2O + Phosphatidylglycerophosphate (dihexadecanoyl, n-C16:0) => Phosphatidylglycerol (dihexadecanoyl, n-C16:0) + Phosphate | periplasm | 3.1.3.27 | - | -
Cardiolipin synthase (periplasmic, n-C16:0) | 2 Phosphatidylglycerol (dihexadecanoyl, n-C16:0) <=> Cardiolipin (tetrahexadecanoyl, n-C16:0) + Glycerol | periplasm | - | WP_015652171.1 | -
Cardiolipin hydrolase (periplasm, n-C16:0) | Cardiolipin (tetrahexadecanoyl, n-C16:0) + H2O => H+ + 1,2-dihexadecanoyl-sn-glycerol 3-phosphate + Phosphatidylglycerol (dihexadecanoyl, n-C16:0) | periplasm | - | - | -
Phosphatidate phosphatase (periplasmic, n-C16:0) | H2O + 1,2-dihexadecanoyl-sn-glycerol 3-phosphate => 1,2-Diacyl-sn-glycerol (dihexadecanoyl, n-C16:0) + Phosphate | periplasm | 3.1.3.4 | - | -
Phospholipase A2 (phosphatidylglycerol, n-C16:0) (periplasm) | H2O + Phosphatidylglycerol (dihexadecanoyl, n-C16:0) => 1-Acyl-sn-glycero-3-phosphoglycerol (n-C16:0) + H+ + Hexadecanoate (n-C16:0) | periplasm | - | - | -
Lysophospholipase L1 (2-acylglycerophosphoglycerol, n-C16:0) (periplasm) | 1-Acyl-sn-glycero-3-phosphoglycerol (n-C16:0) + H2O => Glycerophosphoglycerol + H+ + Hexadecanoate (n-C16:0) | periplasm | - | - | -
Cardiolipin synthase (periplasmic, n-C12:0) | 2 Phosphatidylglycerol (didodecanoyl, n-C12:0) <=> Cardiolipin (tetradodecanoyl, n-C12:0) + Glycerol | periplasm | - | WP_015652171.1 | -
Cardiolipin hydrolase (periplasm, n-C12:0) | Cardiolipin (tetradodecanoyl, n-C12:0) + H2O => H+ + 1,2-didodecanoyl-sn-glycerol 3-phosphate + Phosphatidylglycerol (didodecanoyl, n-C12:0) | periplasm | - | - | -
Phosphatidate phosphatase (periplasmic, n-C12:0) | H2O + 1,2-didodecanoyl-sn-glycerol 3-phosphate => 1,2-Diacyl-sn-glycerol (didodecanoyl, n-C12:0) + Phosphate | periplasm | - | - | -
Cardiolipin synthase (periplasmic, n-C14:1) | 2 Phosphatidylglycerol (ditetradec-7-enoyl, n-C14:1) <=> Cardiolipin (tetratetradec-7-enoyl, n-C14:1) + Glycerol | periplasm | - | WP_015652171.1 | -
Cardiolipin hydrolase (periplasm, n-C14:1) | Cardiolipin (tetratetradec-7-enoyl, n-C14:1) + H2O => H+ + 1,2-ditetradec-7-enoyl-sn-glycerol 3-phosphate + Phosphatidylglycerol (ditetradec-7-enoyl, n-C14:1) | periplasm | - | - | -
Phosphatidate phosphatase (periplasmic, n-C14:1) | H2O + 1,2-ditetradec-7-enoyl-sn-glycerol 3-phosphate => 1,2-Diacyl-sn-glycerol (ditetradec-7-enoyl, n-C14:1) + Phosphate | periplasm | - | - | -
Cardiolipin synthase (periplasmic, n-C18:0) | 2 Phosphatidylglycerol (dioctadecanoyl, n-C18:0) <=> Cardiolipin (tetraoctadecanoyl, n-C18:0) + Glycerol | periplasm | - | WP_015652171.1 | -
Cardiolipin hydrolase (periplasm, n-C18:0) | Cardiolipin (tetraoctadecanoyl, n-C18:0) + H2O => H+ + 1,2-dioctadecanoyl-sn-glycerol 3-phosphate + Phosphatidylglycerol (dioctadecanoyl, n-C18:0) | periplasm | - | - | -
Phosphatidate phosphatase (periplasmic, n-C18:0) | H2O + 1,2-dioctadecanoyl-sn-glycerol 3-phosphate => 1,2-Diacyl-sn-glycerol (dioctadecanoyl, n-C18:0) + Phosphate | periplasm | - | - | -
Phospholipase A1 (phosphatidylethanolamine, n-C12:0) (periplasm) | H2O + Phosphatidylethanolamine (didodecanoyl, n-C12:0) => 2-Acyl-sn-glycero-3-phosphoethanolamine (n-C12:0) + Dodecanoate (n-C12:0) + H+ | periplasm | - | - | -
Phospholipase A1 (phosphatidylethanolamine, n-C14:0) (periplasm) | H2O + Phosphatidylethanolamine (ditetradecanoyl, n-C14:0) => 2-Acyl-sn-glycero-3-phosphoethanolamine (n-C14:0) + H+ + Tetradecanoate (n-C14:0) | periplasm | - | - | -
Phospholipase A1 (phosphatidylethanolamine, n-C14:1) (periplasm) | H2O + Phosphatidylethanolamine (ditetradec-7-enoyl, n-C14:1) => 2-Acyl-sn-glycero-3-phosphoethanolamine (n-C14:1) + H+ + Tetradecenoate (n-C14:1) | periplasm | - | - | -
Phospholipase A1 (phosphatidylethanolamine, n-C16:0) (periplasm) | H2O + Phosphatidylethanolamine (dihexadecanoyl, n-C16:0) => 2-Acyl-sn-glycero-3-phosphoethanolamine (n-C16:0) + H+ + Hexadecanoate (n-C16:0) | periplasm | 3.1.1.32 | - | -
Phospholipase A1 (phosphatidylethanolamine, n-C16:1) (periplasm) | H2O + Phosphatidylethanolamine (dihexadec-9enoyl, n-C16:1) => 2-Acyl-sn-glycero-3-phosphoethanolamine (n-C16:1) + H+ + Hexadecenoate (n-C16:1) | periplasm | - | - | -
Phospholipase A1 (phosphatidylethanolamine, n-C18:0) (periplasm) | H2O + Phosphatidylethanolamine (dioctadecanoyl, n-C18:0) => 2-Acyl-sn-glycero-3-phosphoethanolamine (n-C18:0) + H+ + Octadecanoate (n-C18:0) | periplasm | 3.1.1.32 | - | -
Phospholipase A1 (phosphatidylethanolamine, n-C18:1) (periplasm) | H2O + Phosphatidylethanolamine (dioctadec-11-enoyl, n-C18:1) => 2-Acyl-sn-glycero-3-phosphoethanolamine (n-C18:1) + H+ + Octadecenoate (n-C18:1) | periplasm | - | - | -
Phospholipase A1 (phosphatidylglycerol, n-C14:0) (periplasm) | H2O + Phosphatidylglycerol (ditetradecanoyl, n-C14:0) => 2-Acyl-sn-glycero-3-phosphoglycerol (n-C14:0) + H+ + Tetradecanoate (n-C14:0) | periplasm | - | - | -
Phospholipase A1 (phosphatidylglycerol, n-C16:1) (periplasm) | H2O + Phosphatidylglycerol (dihexadec-9-enoyl, n-C16:1) => 2-Acyl-sn-glycero-3-phosphoglycerol (n-C16:1) + H+ + Hexadecenoate (n-C16:1) | periplasm | - | - | -
Phospholipase A1 (phosphatidylglycerol, n-C18:1) (periplasm) | H2O + Phosphatidylglycerol (dioctadec-11-enoyl, n-C18:1) => 2-Acyl-sn-glycero-3-phosphoglycerol (n-C18:1) + H+ + Octadecenoate (n-C18:1) | periplasm | - | - | -
CDP-Diacylglycerol pyrophostatase (C16:0, C19:0) | H2O + Cdp diacylglycerol (C16:0, C19:0) => CMP + 2 H+ + 1,2-sn-glycerol 3-phosphate | cytosol | - | - | -
CDP-diacylglycerol synthetase (C16:0, C19:0) | CTP + H+ + 1,2-sn-glycerol 3-phosphate => Diphosphate + Cdp diacylglycerol (C16:0, C19:0) | cytosol | - | WP_015651578.1 | -
CDAPPA190 | H2O + Cdp diacylglycerol (C19:0, C19:0) => CMP + 2 H+ + 1,2-sn-glycerol 3-phosphate | cytosol | - | - | -
DASYN190190 | CTP + H+ + 1,2-sn-glycerol 3-phosphate => Diphosphate + Cdp diacylglycerol (C19:0, C19:0) | cytosol | - | WP_015651578.1 | -
Diacylglycerol kinase (n-C14:0) | 1,2-Diacyl-sn-glycerol (ditetradecanoyl, n-C14:0) + ATP => ADP + H+ + 1,2-ditetradecanoyl-sn-glycerol 3-phosphate | cytosol | - | WP_015652017.1 | -
Phosphatidate phosphatase (n-C14:0) | H2O + 1,2-ditetradecanoyl-sn-glycerol 3-phosphate => 1,2-Diacyl-sn-glycerol (ditetradecanoyl, n-C14:0) + Phosphate | cytosol | - | - | -
Diacylglycerol kinase (n-C16:1) | 1,2-Diacyl-sn-glycerol (dihexadec-9-enoyl, n-C16:1) + ATP => ADP + H+ + 1,2-dihexadec-9-enoyl-sn-glycerol 3-phosphate | cytosol | - | WP_015652017.1 | -
Phosphatidate phosphatase (n-C16:1) | H2O + 1,2-dihexadec-9-enoyl-sn-glycerol 3-phosphate => 1,2-Diacyl-sn-glycerol (dihexadec-9-enoyl, n-C16:1) + Phosphate | cytosol | - | - | -
Diacylglycerol kinase (n-C18:1) | 1,2-Diacyl-sn-glycerol (dioctadec-11-enoyl, n-C18:1) + ATP => ADP + H+ + 1,2-dioctadec-11-enoyl-sn-glycerol 3-phosphate | cytosol | - | WP_015652017.1 | -
Phosphatidate phosphatase (n-C18:1) | H2O + 1,2-dioctadec-11-enoyl-sn-glycerol 3-phosphate => 1,2-Diacyl-sn-glycerol (dioctadec-11-enoyl, n-C18:1) + Phosphate | cytosol | - | - | -

Subsystem: Glycerophospholipid metabolism